A KEGG organism pathway
Organism: Glaesserella parasuis SH0165 (Prokaryotes > Bacteria > other Gammaproteobacteria > Glaesserella)
Derived from the reference map by orthology, which does not show that the pathway is active here.

[Interactions and regulation (reference wiring, genes placed by orthology)]
  iscS activates sirA.
  sirA activates tusD.
  tusD activates dsrF and HAPS_1276 [tusE].
  HAPS_1276 [tusE] activates trmU by binding.
  moaD binds moeB/mccB.
  moaD activates moaE.
  iscS activates moeB/mccB.
  HAPS_1545 [tusB] activates dsrF.
  iscS activates thiI.

[Genes]
  trmU (HAPS_0106): tRNA (5-methylaminomethyl-2-thiouridylate)-methyltransferase [K00566; EC 2.8.1.13]
  thiI (HAPS_0213): thiamine biosynthesis protein ThiI/thiamine biosynthesis ATP pyrophosphatase [K03151; EC 2.8.1.4]
  moaE (HAPS_0439): molybdopterin converting factor, large subunit [K03635; EC 2.8.1.12]
  moaD (HAPS_0438): sulfur-carrier protein [K03636]
  moaC (HAPS_0437): molybdenum cofactor biosynthesis protein C [K03637; EC 4.6.1.17]
  moaA (HAPS_0436): molybdenum cofactor biosynthesis protein A [K03639; EC 4.1.99.22]
  mogA (HAPS_1303): molybdenum cofactor biosynthesis protein [K03831; EC 2.7.7.75]
  sirA (HAPS_0330): tRNA 2-thiouridine synthesizing protein A [K04085; EC 2.8.1.-]
  sirA (HAPS_2193): tRNA 2-thiouridine synthesizing protein A [K04085; EC 2.8.1.-]
  iscS (HAPS_0053): cysteine desulfurase [K04487; EC 2.8.1.7]
  tusD (HAPS_1547): tRNA 2-thiouridine synthesizing protein D [K07235; EC 2.8.1.-]
  dsrF (HAPS_1546): tRNA 2-thiouridine synthesizing protein C [K07236]
  HAPS_1545: tRNA 2-thiouridine synthesizing protein B [K07237]
  HAPS_1276: tRNA 2-thiouridine synthesizing protein E [K11179; EC 2.8.1.-]
  moeB (HAPS_0454): molybdopterin biosynthesis protein MoeB [K21029; EC 2.7.7.80]
  mccB (HAPS_1939): UBA/THIF-type NAD/FAD binding protein, bacteriocin biosynthesis protein [K21029; EC 2.7.7.80]

Name of this pathway: Sulfur relay system - Glaesserella parasuis SH0165
KEGG pathway hap04122
Class: Genetic Information Processing > Folding, sorting and degradation
